Pyridoxine 5'-phosphate biosynthesis in Weeksella virosa DSM 16922

Class: Cofactor biosynthesis. Proteins placed by automatic annotation (unreviewed entries).

Sub-pathway: pyridoxine 5'-phosphate from D-erythrose 4-phosphate
Step 3 of 5: phosphoserine transaminase (EC 2.6.1.52). Genes: serC (Weevi_0417, F0NYL6)
  4-(phosphooxy)-L-threonine + 2-oxoglutarate = (R)-3-hydroxy-2-oxo-4-phosphooxybutanoate + L-glutamate [RHEA:16573]
  O-phospho-L-serine + 2-oxoglutarate = 3-phosphooxypyruvate + L-glutamate [RHEA:14329]
Step 5 of 5: pyridoxine 5'-phosphate synthase (EC 2.6.99.2). Genes: pdxJ (Weevi_1297, F0NXL1)
  3-amino-2-oxopropyl phosphate + 1-deoxy-D-xylulose 5-phosphate = pyridoxine 5'-phosphate + phosphate + 2 H2O + H(+) [RHEA:15265]
